MapMan bin: Cellular respiration > oxidative phosphorylation > cytochrome c > CCM cytochrome c maturation system (system I) > CcmABC complex > integral membrane component CcmB
Species: Spirodela polyrhiza
Database: MapMan bin assignment (MapMan store resource 545)
Identifier: 2.4.4.2.1.2
Parent bin: Cellular respiration > oxidative phosphorylation > cytochrome c > CCM cytochrome c maturation system (system I) > CcmABC complex

Genes assigned to this bin (1):
- yp_006280947.1
